# Fructose and mannose metabolism - Pseudomonas coronafaciens pv. oryzae
KEGG pathway pcof00051
Organism: Pseudomonas coronafaciens pv. oryzae (Prokaryotes > Bacteria > other Gammaproteobacteria > Pseudomonas)
The steps and any description are KEGG's general ones. This genome's genes are matched to them by orthology.
Class: Metabolism > Carbohydrate metabolism

[GDP-Man biosynthesis, Fru-6P => GDP-Man (module M01000, complete in this genome)]
(1) D-Fructose 6-phosphate <=> D-Mannose 6-phosphate. D-Mannose 6-phosphate <=> D-Fructose 6-phosphate (R00772, EC 5.3.1.8). Catalysed by mannose-1-phosphate guanylyltransferase / mannose-6-phosphate isomerase: POR16_15075, POR16_18980.
(2) D-Mannose 6-phosphate <=> D-Mannose 1-phosphate (R01818, EC 5.4.2.8). Catalysed by phosphomannomutase / phosphoglucomutase: POR16_00155.
(3) D-Mannose 1-phosphate => GDP-mannose. GTP + D-Mannose 1-phosphate <=> Diphosphate + GDP-mannose (R00885, EC 2.7.7.13). Catalysed by mannose-1-phosphate guanylyltransferase / mannose-6-phosphate isomerase: POR16_15075, POR16_18980.

[GDP-D-Rha biosynthesis, GDP-Man => GDP-D-Rha (module M01018, complete in this genome)]
(1) GDP-mannose => GDP-4-dehydro-6-deoxy-D-mannose. GDP-mannose <=> GDP-4-dehydro-6-deoxy-D-mannose + H2O (R00888, EC 4.2.1.47). Catalysed by GDPmannose 4,6-dehydratase: gmd (POR16_19795).
(2) GDP-4-dehydro-6-deoxy-D-mannose <=> GDP-6-deoxy-D-mannose. GDP-6-deoxy-D-mannose + NAD+ <=> GDP-4-dehydro-6-deoxy-D-mannose + NADH + H+ (R03397, EC 1.1.1.281). Catalysed by GDP-4-dehydro-6-deoxy-D-mannose reductase: POR16_19790. Alternatively: GDP-6-deoxy-D-mannose + NADP+ <=> GDP-4-dehydro-6-deoxy-D-mannose + NADPH + H+ (R03399, EC 1.1.1.281). Catalysed by GDP-4-dehydro-6-deoxy-D-mannose reductase: POR16_19790.

[Further reactions]
D-Fructose => D-Fructose 6-phosphate. ATP + D-Fructose <=> ADP + D-Fructose 6-phosphate (R00760, EC 2.7.1.4). Catalysed by fructokinase: POR16_11565.
D-Fructose 1,6-bisphosphate => D-Fructose 6-phosphate. D-Fructose 1,6-bisphosphate + H2O <=> D-Fructose 6-phosphate + Orthophosphate (R00762, EC 3.1.3.11). Catalysed by fructose-1,6-bisphosphatase I: POR16_01540.
D-Fructose 1,6-bisphosphate <=> D-Glyceraldehyde 3-phosphate. D-Fructose 1,6-bisphosphate <=> Glycerone phosphate + D-Glyceraldehyde 3-phosphate (R01068, EC 4.1.2.13). Catalysed by fructose-bisphosphate aldolase, class II: fba (POR16_23550).
D-Glyceraldehyde 3-phosphate <=> Glycerone phosphate (R01015, EC 5.3.1.1). Catalysed by triosephosphate isomerase (TIM): POR16_04430.
D-Fructose 1-phosphate <=> Glycerone phosphate + D-Glyceraldehyde (R02568, EC 4.1.2.13). Catalysed by fructose-bisphosphate aldolase, class II: fba.
D-Fructose 1-phosphate => D-Fructose 1,6-bisphosphate. ATP + D-Fructose 1-phosphate <=> ADP + D-Fructose 1,6-bisphosphate (R13203, EC 2.7.1.56). Catalysed by 1-phosphofructokinase: pfkB (POR16_20065).
D-Fructose => D-Fructose 1-phosphate. Protein N(pi)-phospho-L-histidine + D-Fructose <=> Protein histidine + D-Fructose 1-phosphate (R03232, EC 2.7.1.202). Catalysed by fructose PTS system EIIBC or EIIC component: POR16_20060.
GDP-mannose => GDP-D-mannuronate. GDP-mannose + H2O + 2 NAD+ <=> GDP-D-mannuronate + 2 NADH + 2 H+ (R00880, EC 1.1.1.132). Catalysed by GDP-mannose 6-dehydrogenase: POR16_18925.
GDP-D-mannuronate => (beta-D-Mannuronate)n. GDP-D-mannuronate + (beta-D-Mannuronate)n <=> (beta-D-Mannuronate)n + GDP (R08692, EC 2.4.1.33). Catalysed by mannuronan synthase: POR16_18930; mannuronan synthase: POR16_18935.
(beta-D-Mannuronate)n <=> (Alginate)n (R08693, EC 5.1.3.37). Catalysed by mannuronan 5-epimerase: POR16_18950.
(Alginate)n <=> Oligouronide with 4-deoxy-alpha-L-erythro-hex-4-enopyranuronosyl group (R03706, EC 4.2.2.3). Catalysed by poly(beta-D-mannuronate) lyase: POR16_18960.
alpha-D-Glucose <=> D-Fructose (R00878, EC 5.3.1.5). Catalysed by xylose isomerase: xylA (POR16_12955).
L-Fuculose 1-phosphate => (S)-Lactaldehyde + Glycerone phosphate. L-Fuculose 1-phosphate <=> Glycerone phosphate + (S)-Lactaldehyde (R02262, EC 4.1.2.17). Catalysed by L-fuculose-phosphate aldolase: POR16_03725.
D-Allose 6-phosphate <=> D-Allulose 6-phosphate (R09030, EC 5.3.1.6). Catalysed by ribose 5-phosphate isomerase B: rpiB (POR16_12125).
2-Dehydro-3-deoxy-L-fuconate => 2,4-Diketo-3-deoxy-L-fuconate. 2-Dehydro-3-deoxy-L-fuconate + NAD+ <=> 2,4-Diketo-3-deoxy-L-fuconate + NADH + H+ (R10690, EC 1.1.1.434). Catalysed by 2-dehydro-3-deoxy-L-fuconate 4-dehydrogenase: POR16_21755.
Mannitol <=> D-Fructose. Mannitol + NAD+ <=> D-Fructose + NADH + H+ (R00868, EC 1.1.1.67). Catalysed by mannitol 2-dehydrogenase: POR16_11575.

[Modules complete in this genome]
GDP-Man biosynthesis, Fru-6P => GDP-Man (M01000)
GDP-D-Rha biosynthesis, GDP-Man => GDP-D-Rha (M01018)
